Hexose metabolism in Anaeromicropila herbilytica

Class: Carbohydrate metabolism. Proteins placed by automatic annotation (unreviewed entries).

Member: aldose 1-epimerase (EC 5.1.3.3). Genes: galM (bsdtb5_12280, A0A7R7IDE3)
  alpha-D-glucose = beta-D-glucose [RHEA:10264]
